Alpha-ribazole biosynthesis in Segatella oris C735

Class: Nucleoside biosynthesis. Proteins placed by automatic annotation (unreviewed entries).

Sub-pathway: alpha-ribazole from 5,6-dimethylbenzimidazole
Step 1 of 2: nicotinate-nucleotide--dimethylbenzimidazole phosphoribosyltransferase (EC 2.4.2.21). Genes: HMPREF0665_02523 (D7NG20)
  5,6-dimethylbenzimidazole + nicotinate beta-D-ribonucleotide = alpha-ribazole 5'-phosphate + nicotinate + H(+) [RHEA:11196]
